Pathway: O-Antigen nucleotide sugar biosynthesis - Flavobacterium gilvum
KEGG pathway fgl00541
Organism: Flavobacterium gilvum (Prokaryotes > Bacteria > Bacteroidota > Flavobacterium)
Genes are placed on KEGG's reference pathway by orthology. The organism may not use every step.
Class: Metabolism > Glycan biosynthesis and metabolism

## CMP-KDO biosynthesis, ribulose-5P => CMP-KDO (module M00063, complete in this genome)
1. D-Ribulose 5-phosphate <=> D-Arabinose 5-phosphate. D-Arabinose 5-phosphate <=> D-Ribulose 5-phosphate (R01530, EC 5.3.1.13). Catalysed by arabinose-5-phosphate isomerase: EM308_00470.
2. D-Arabinose 5-phosphate => 3-Deoxy-D-manno-octulosonate 8-phosphate. 3-Deoxy-D-manno-octulosonate 8-phosphate + Orthophosphate <=> Phosphoenolpyruvate + D-Arabinose 5-phosphate + H2O (R03254, EC 2.5.1.55). Catalysed by 2-dehydro-3-deoxyphosphooctonate aldolase (KDO 8-P synthase): EM308_15325.
3. 3-Deoxy-D-manno-octulosonate 8-phosphate => 3-Deoxy-D-manno-octulosonate. 3-Deoxy-D-manno-octulosonate 8-phosphate + H2O <=> 3-Deoxy-D-manno-octulosonate + Orthophosphate (R03350, EC 3.1.3.45). Catalysed by 3-deoxy-D-manno-octulosonate 8-phosphate phosphatase (KDO 8-P phosphatase): EM308_12940.
4. 3-Deoxy-D-manno-octulosonate => CMP-3-deoxy-D-manno-octulosonate. CTP + 3-Deoxy-D-manno-octulosonate <=> Diphosphate + CMP-3-deoxy-D-manno-octulosonate (R03351, EC 2.7.7.38). Catalysed by 3-deoxy-manno-octulosonate cytidylyltransferase (CMP-KDO synthetase): EM308_12260.

## dTDP-L-Rha biosynthesis, Glc-1P => dTDP-L-Rha (module M00793, complete in this genome)
1. D-Glucose 1-phosphate => dTDP-glucose. dTTP + D-Glucose 1-phosphate <=> Diphosphate + dTDP-glucose (R02328, EC 2.7.7.24). Catalysed by glucose-1-phosphate thymidylyltransferase: EM308_00705, EM308_03690.
2. dTDP-glucose => dTDP-4-oxo-6-deoxy-D-glucose. dTDP-glucose <=> dTDP-4-oxo-6-deoxy-D-glucose + H2O (R06513, EC 4.2.1.46). Catalysed by dTDP-glucose 4,6-dehydratase: EM308_00780, EM308_00810, EM308_03835.
3. dTDP-4-oxo-6-deoxy-D-glucose <=> dTDP-4-dehydro-beta-L-rhamnose (R06514, EC 5.1.3.13). Catalysed by dTDP-4-dehydrorhamnose 3,5-epimerase: EM308_00715.
4. dTDP-4-dehydro-beta-L-rhamnose => dTDP-L-rhamnose. dTDP-L-rhamnose + NADP+ <=> dTDP-4-dehydro-beta-L-rhamnose + NADPH + H+ (R02777, EC 1.1.1.133). Catalysed by dTDP-4-dehydrorhamnose reductase: EM308_00710.

## UDP-L-FucNAc biosynthesis, UDP-GlcNAc => UDP-L-FucNAc (module M00923, complete in this genome)
1. UDP-N-acetyl-alpha-D-glucosamine => UDP-2-acetamido-2,6-dideoxy-beta-L-arabino-hexos-4-ulose. UDP-N-acetyl-alpha-D-glucosamine <=> UDP-2-acetamido-2,6-dideoxy-beta-L-arabino-hexos-4-ulose + H2O (R09697, EC 4.2.1.115). Catalysed by UDP-N-acetylglucosamine 4,6-dehydratase: EM308_00755.
2. UDP-2-acetamido-2,6-dideoxy-beta-L-arabino-hexos-4-ulose <=> UDP-2-acetamido-2,6-dideoxy-beta-L-lyxo-4-hexulose (R12553, EC 1.1.1.367). Catalysed by UDP-2-acetamido-2,6-beta-L-arabino-hexul-4-ose reductase: EM308_00745.
3. UDP-2-acetamido-2,6-dideoxy-beta-L-lyxo-4-hexulose => UDP-2-acetamido-2,6-dideoxy-beta-L-talose. UDP-2-acetamido-2,6-dideoxy-beta-L-lyxo-4-hexulose + NADPH + H+ <=> UDP-2-acetamido-2,6-dideoxy-beta-L-talose + NADP+ (R12552, EC 1.1.1.367). Catalysed by UDP-2-acetamido-2,6-beta-L-arabino-hexul-4-ose reductase: EM308_00745.
4. UDP-2-acetamido-2,6-dideoxy-beta-L-talose <=> UDP-N-acetyl-beta-L-fucosamine (R10676, EC 5.1.3.28). Catalysed by UDP-N-acetyl-L-fucosamine synthase: EM308_00740.

## UDP-GalNAcA biosynthesis, UDP-GlcNAc => UDP-GalNAcA (module M01036, complete in this genome)
1. UDP-N-acetyl-alpha-D-glucosamine => UDP-N-acetyl-2-amino-2-deoxy-D-glucuronate. UDP-N-acetyl-alpha-D-glucosamine + 2 NAD+ + H2O <=> UDP-N-acetyl-2-amino-2-deoxy-D-glucuronate + 2 NADH + 2 H+ (R00421, EC 1.1.1.136). Catalysed by UDP-N-acetyl-D-glucosamine/UDP-N-acetyl-D-galactosamine dehydrogenase: EM308_00815.
2. UDP-N-acetyl-2-amino-2-deoxy-D-glucuronate <=> UDP-N-acetyl-D-galactosaminuronic acid (R08706, EC 5.1.3.45). Catalysed by UDP-N-acetylglucosamine/UDP-N-acetyl-alpha-D-glucosaminouronate 4-epimerase: EM308_00825.
3. From the substrate of step 1: UDP-N-acetyl-alpha-D-glucosamine <=> UDP-N-acetyl-D-galactosamine (R00418, EC 5.1.3.7). Catalysed by UDP-N-acetylglucosamine/UDP-N-acetyl-alpha-D-glucosaminouronate 4-epimerase: EM308_00825.
4. UDP-N-acetyl-D-galactosamine => UDP-N-acetyl-D-galactosaminuronic acid. UDP-N-acetyl-D-galactosamine + 2 NAD+ + H2O <=> UDP-N-acetyl-D-galactosaminuronic acid + 2 NADH + 2 H+ (R06894, EC 1.1.1.-). Catalysed by UDP-N-acetyl-D-glucosamine/UDP-N-acetyl-D-galactosamine dehydrogenase: EM308_00815.

## GDP-L-Fuc biosynthesis, GDP-Man => GDP-L-Fuc (module M01016, complete in this genome)
1. GDP-mannose => GDP-4-dehydro-6-deoxy-D-mannose. GDP-mannose <=> GDP-4-dehydro-6-deoxy-D-mannose + H2O (R00888, EC 4.2.1.47). Catalysed by GDPmannose 4,6-dehydratase: EM308_17000.
2. GDP-4-dehydro-6-deoxy-D-mannose => GDP-L-fucose. GDP-L-fucose + NADP+ <=> GDP-4-dehydro-6-deoxy-D-mannose + NADPH + H+ (R05692, EC 1.1.1.271). Catalysed by GDP-L-fucose synthase: EM308_17005.

## Further reactions
* UDP-glucose => UDP-glucuronate. UDP-glucose + H2O + 2 NAD+ <=> UDP-glucuronate + 2 NADH + 2 H+ (R00286, EC 1.1.1.22). Catalysed by UDPglucose 6-dehydrogenase: EM308_00785, EM308_00820.
* UDP-2-acetamido-2-deoxy-alpha-D-ribo-hex-3-uluronate => UDP-2-acetamido-3-amino-2,3-dideoxy-alpha-D-glucuronate. UDP-2-acetamido-2-deoxy-alpha-D-ribo-hex-3-uluronate + L-Glutamate <=> UDP-2-acetamido-3-amino-2,3-dideoxy-alpha-D-glucuronate + 2-Oxoglutarate (R10141, EC 2.6.1.98). Catalysed by UDP-2-acetamido-2-deoxy-ribo-hexuluronate aminotransferase: EM308_06720.
* dTDP-4-oxo-6-deoxy-D-glucose => dTDP-4-amino-4,6-dideoxy-D-galactose. dTDP-4-amino-4,6-dideoxy-D-galactose + 2-Oxoglutarate <=> dTDP-4-oxo-6-deoxy-D-glucose + L-Glutamate (R04438, EC 2.6.1.59). Catalysed by dTDP-4-amino-4,6-dideoxygalactose transaminase: EM308_00575.
* D-Mannose 1-phosphate <=> GDP-mannose. GTP + D-Mannose 1-phosphate <=> Diphosphate + GDP-mannose (R00885, EC 2.7.7.13). Catalysed by mannose-1-phosphate guanylyltransferase: EM308_01255.

## Modules complete in this genome
* CMP-KDO biosynthesis, ribulose-5P => CMP-KDO (M00063)
* dTDP-L-Rha biosynthesis, Glc-1P => dTDP-L-Rha (M00793)
* UDP-L-FucNAc biosynthesis, UDP-GlcNAc => UDP-L-FucNAc (M00923)
* GDP-L-Fuc biosynthesis, GDP-Man => GDP-L-Fuc (M01016)
* UDP-GalNAcA biosynthesis, UDP-GlcNAc => UDP-GalNAcA (M01036)
